Pyridoxal 5'-phosphate salvage in Hanstruepera neustonica

Class: Cofactor metabolism. Proteins placed by automatic annotation (unreviewed entries).

Sub-pathway: pyridoxal 5'-phosphate from pyridoxine 5'-phosphate
Step 1 of 1: pyridoxal 5'-phosphate synthase (EC 1.4.3.5). Genes: pdxH (C1T31_12325, A0A2K1DWF9)
  pyridoxine 5'-phosphate + O2 = pyridoxal 5'-phosphate + H2O2 [RHEA:15149]
  pyridoxamine 5'-phosphate + O2 + H2O = pyridoxal 5'-phosphate + H2O2 + NH4(+) [RHEA:15817]
